Sphingolipid metabolism in Brugia pahangi

Class: Lipid metabolism. Proteins placed by automatic annotation (unreviewed entries).

Other members. Genes: BPAG_LOCUS432 (A0A0N4SXL9), BPAG_LOCUS8336 (A0A0N4TJA3), BPAG_LOCUS8662 (A0A0N4TK51)
